EMBL GEMs Nocardiopsis flavescens CGMCC 4 5723: Glyoxylate Metabolism
Organism: Nocardiopsis flavescens CGMCC 4 5723
3 reactions and 3 genes.
The model file names no subsystems; reactions are grouped by the subsystem or pathway that their identifiers have in BiGG, VMH, KEGG or MetaCyc, so a group may be only a fragment of its pathway.

1. Glyoxalate carboligase, EC 4.1.1.47
   2 Glyoxylate + H+ -> 2-Hydroxy-3-oxopropanoate + CO2  (cytosol)
   Genes: WP_073376067.1

2. Glycerate kinase, EC 2.7.1.31
   ATP + (R)-Glycerate -> 3-Phospho-D-glycerate + ADP + H+  (cytosol)
   Genes: WP_073380755.1

3. Glycolate dehydrogenase (NAD), EC 1.1.1.79
   Glyoxylate + H+ + NADH -> Glycolate + NAD+  (cytosol)
   Genes: WP_073376616.1

Genes: WP_073376067.1, WP_073380755.1, WP_073376616.1